A KEGG organism pathway
Organism: Candidatus Parvibacillus calidus (Prokaryotes > Bacteria > Bacteroidota > Parvibacillus)
Derived from the reference map by orthology, which does not show that the pathway is active here.
Only part of this genome's gene assignments is listed here.

## Reactions
  Thiamin monophosphate => Thiamin diphosphate. ATP + Thiamin monophosphate <=> ADP + Thiamin diphosphate (R00617, EC 2.7.4.16). Catalysed by thiamine-monophosphate kinase: thiL (HWD63_00615).
  Thiamin monophosphate => Thiamine. Thiamin monophosphate + H2O <=> Thiamine + Orthophosphate (R02135, EC 3.1.3.100). Catalysed by ribosome biogenesis GTPase / thiamine phosphate phosphatase: rsgA (HWD63_02095).
  Thiamin diphosphate => Thiamin monophosphate. Thiamin diphosphate + H2O <=> Thiamin monophosphate + Orthophosphate (R00615, EC 3.6.1.-). Catalysed by ribosome biogenesis GTPase / thiamine phosphate phosphatase: rsgA.

The pathway described above: Thiamine metabolism - Candidatus Parvibacillus calidus
KEGG pathway pcau00730
Class: Metabolism > Metabolism of cofactors and vitamins
